# Nitrotoluene degradation - Pseudoalteromonas viridis
KEGG pathway pvb00633
Organism: Pseudoalteromonas viridis (Prokaryotes > Bacteria > other Gammaproteobacteria > Pseudoalteromonas)
Genes are placed on KEGG's reference pathway by orthology. The organism may not use every step.
Class: Metabolism > Xenobiotics biodegradation and metabolism

Reactions
- Trinitrotoluene => 4-Hydroxylamino-2,6-dinitrotoluene. Trinitrotoluene + 2 NADPH + 2 H+ <=> 4-Hydroxylamino-2,6-dinitrotoluene + 2 NADP+ + H2O (R08014, EC 1.-.-.-). Catalysed by N-ethylmaleimide reductase: J5X90_10565, J5X90_00100.
- Trinitrotoluene => 4-Hydroxylamino-2,6-dinitrotoluene. Trinitrotoluene + 2 NADH + 2 H+ <=> 4-Hydroxylamino-2,6-dinitrotoluene + 2 NAD+ + H2O (R08017, EC 1.-.-.-). Catalysed by N-ethylmaleimide reductase: J5X90_10565, J5X90_00100.
- Trinitrotoluene => 2-Hydroxylamino-4,6-dinitrotoluene. Trinitrotoluene + 2 NADH + 2 H+ <=> 2-Hydroxylamino-4,6-dinitrotoluene + 2 NAD+ + H2O (R08042, EC 1.-.-.-). Catalysed by N-ethylmaleimide reductase: J5X90_10565, J5X90_00100.
